# Lysine biosynthesis - Conchiformibius kuhniae
KEGG pathway ckh00300
Organism: Conchiformibius kuhniae (Prokaryotes > Bacteria > Betaproteobacteria > Conchiformibius)
The steps and any description are KEGG's general ones. This genome's genes are matched to them by orthology.
Class: Metabolism > Amino acid metabolism

## Lysine biosynthesis, succinyl-DAP pathway, aspartate => lysine (module M00016, partly present)
1. L-Aspartate => 4-Phospho-L-aspartate. Reaction R00480. No gene is listed for this step.
2. 4-Phospho-L-aspartate => L-Aspartate 4-semialdehyde. L-Aspartate 4-semialdehyde + Orthophosphate + NADP+ <=> 4-Phospho-L-aspartate + NADPH + H+ (R02291, EC 1.2.1.11). Catalysed by aspartate-semialdehyde dehydrogenase: asd (LVJ77_09675).
3. L-Aspartate 4-semialdehyde => (2S,4S)-4-Hydroxy-2,3,4,5-tetrahydrodipicolinate. L-Aspartate 4-semialdehyde + Pyruvate <=> (2S,4S)-4-Hydroxy-2,3,4,5-tetrahydrodipicolinate + H2O (R10147, EC 4.3.3.7). Catalysed by 4-hydroxy-tetrahydrodipicolinate synthase: dapA (LVJ77_01675).
4. (2S,4S)-4-Hydroxy-2,3,4,5-tetrahydrodipicolinate => 2,3,4,5-Tetrahydrodipicolinate. 2,3,4,5-Tetrahydrodipicolinate + NAD+ + H2O <=> (2S,4S)-4-Hydroxy-2,3,4,5-tetrahydrodipicolinate + NADH + H+ (R04198, EC 1.17.1.8). Catalysed by 4-hydroxy-tetrahydrodipicolinate reductase: dapB (LVJ77_08315). Alternatively: 2,3,4,5-Tetrahydrodipicolinate + NADP+ + H2O <=> (2S,4S)-4-Hydroxy-2,3,4,5-tetrahydrodipicolinate + NADPH + H+ (R04199, EC 1.17.1.8). Catalysed by 4-hydroxy-tetrahydrodipicolinate reductase: dapB.
5. 2,3,4,5-Tetrahydrodipicolinate => N-Succinyl-2-L-amino-6-oxoheptanedioate. Succinyl-CoA + 2,3,4,5-Tetrahydrodipicolinate + H2O <=> CoA + N-Succinyl-2-L-amino-6-oxoheptanedioate (R04365, EC 2.3.1.117). Catalysed by 2,3,4,5-tetrahydropyridine-2,6-dicarboxylate N-succinyltransferase: dapD (LVJ77_07020).
6. N-Succinyl-2-L-amino-6-oxoheptanedioate <=> N-Succinyl-LL-2,6-diaminoheptanedioate. N-Succinyl-LL-2,6-diaminoheptanedioate + 2-Oxoglutarate <=> N-Succinyl-2-L-amino-6-oxoheptanedioate + L-Glutamate (R04475, EC 2.6.1.17). Catalysed by acetylornithine/N-succinyldiaminopimelate aminotransferase: LVJ77_05290.
7. N-Succinyl-LL-2,6-diaminoheptanedioate => LL-2,6-Diaminoheptanedioate. N-Succinyl-LL-2,6-diaminoheptanedioate + H2O <=> Succinate + LL-2,6-Diaminoheptanedioate (R02734, EC 3.5.1.18). Catalysed by succinyl-diaminopimelate desuccinylase: dapE (LVJ77_01330).
8. LL-2,6-Diaminoheptanedioate <=> meso-2,6-Diaminoheptanedioate (R02735, EC 5.1.1.7). Catalysed by diaminopimelate epimerase: dapF (LVJ77_04310).
9. meso-2,6-Diaminoheptanedioate => L-Lysine. Reaction R00451. No gene is listed for this step.

## Further reactions
* UDP-N-acetylmuramoyl-L-alanyl-gamma-D-glutamyl-meso-2,6-diaminopimelate => UDP-N-acetylmuramoyl-L-alanyl-D-glutamyl-6-carboxy-L-lysyl-D-alanyl-D-alanine. ATP + UDP-N-acetylmuramoyl-L-alanyl-gamma-D-glutamyl-meso-2,6-diaminopimelate + D-Alanyl-D-alanine <=> ADP + Orthophosphate + UDP-N-acetylmuramoyl-L-alanyl-D-glutamyl-6-carboxy-L-lysyl-D-alanyl-D-alanine (R04617, EC 6.3.2.10). Catalysed by UDP-N-acetylmuramoyl-tripeptide--D-alanyl-D-alanine ligase: murF (LVJ77_00245).
